# Cell cycle organisation > DNA replication > preinitiation > origin recognition complex

Organism: Triticum aestivum
Source: MapMan bin assignment (PLAZA 5.0)

Cell cycle organisation > DNA replication > preinitiation > origin recognition complex > component ORC1 (3):
- LOC123148899 (origin of replication complex subunit 1)
- LOC123158272 (origin of replication complex subunit 1)
- LOC123167478 (origin of replication complex subunit 1)

Cell cycle organisation > DNA replication > preinitiation > origin recognition complex > component ORC2 (3):
LOC123081516, LOC123093423, LOC123098701

Cell cycle organisation > DNA replication > preinitiation > origin recognition complex > component ORC3 (3):
LOC123150174, LOC123156523, LOC123164864

Cell cycle organisation > DNA replication > preinitiation > origin recognition complex > component ORC4 (3):
LOC123061857 LOC123078959 LOC123070547

Cell cycle organisation > DNA replication > preinitiation > origin recognition complex > component ORC5 (3):
LOC123105099 LOC123117008 LOC123122909

Cell cycle organisation > DNA replication > preinitiation > origin recognition complex > component ORC6 (6):
LOC123040940, LOC123048965, LOC123103849, LOC123116220, LOC123184954, TraesCS5D03G0537500

Identifier: 13.2.1.1
Parent bin: Cell cycle organisation > DNA replication > preinitiation
Child terms with annotated genes: Cell cycle organisation > DNA replication > preinitiation > origin recognition complex > component ORC1 (3); Cell cycle organisation > DNA replication > preinitiation > origin recognition complex > component ORC2 (3); Cell cycle organisation > DNA replication > preinitiation > origin recognition complex > component ORC3 (3); Cell cycle organisation > DNA replication > preinitiation > origin recognition complex > component ORC4 (3); Cell cycle organisation > DNA replication > preinitiation > origin recognition complex > component ORC5 (3); Cell cycle organisation > DNA replication > preinitiation > origin recognition complex > component ORC6 (6)
